FMN biosynthesis in Hypsibius exemplaris

Class: Cofactor biosynthesis. Proteins placed by automatic annotation (unreviewed entries).

Other members. Genes: BV898_11867 (A0A1W0WF94)
